Organism: Solanum melongena
Source: EggplantCyc enzyme list, placed on PMN pathways by enzyme name (computationally predicted pathway/genome database)

Reaction steps:
1. NAD+ + NADPH <=> NADH + NADP+ (EC 1.6.1.2, 1.6.1.1, 1.6.1.3)
   no enzyme is linked to this step in the database
   follows step 3
2. NAD+ + ATP => H+ + NADP+ + ADP (EC 2.7.1, 2.7.1.23)
   enzyme: NAD kinase, encoded by SME2.5_02660.1_G00003.1, SME2.5_05290.1_G00004.1, SME2.5_01192.1_G00005.1
   follows step 3
3. NADP+ + H2O => NAD+ + phosphate (EC 3.1.3.108; location: periplasm (sensu Gram-negative Bacteria), cytosol)
   no enzyme is linked to this step in the database
   follows step 1
4. 4 H+ [out] + NAD+ [in] + a ubiquinol <=> 5 H+ [in] + NADH [in] + a ubiquinone (EC 7.1.1.2; location: inner membrane (sensu Gram-negative Bacteria))
   enzyme: NADH:ubiquinone oxidoreductase (H+-transporting), encoded by SME2.5_12586.1_G00003.1, SME2.5_01971.1_G00015.1, SME2.5_01971.1_G00017.1, SME2.5_02433.1_G00001.1, SME2.5_00099.1_G00008.1, SME2.5_00127.1_G00005.1, SME2.5_02774.1_G00010.1, SME2.5_24763.1_G00002.1, SME2.5_03105.1_G00003.1, SME2.5_30309.1_G00001.1, SME2.5_03581.1_G00003.1, SME2.5_03611.1_G00003.1, SME2.5_03640.1_G00008.1, SME2.5_03843.1_G00007.1, SME2.5_04048.1_G00005.1, SME2.5_04079.1_G00006.1, SME2.5_04079.1_G00008.1, SME2.5_04346.1_G00003.1, SME2.5_00347.1_G00004.1, SME2.5_00420.1_G00008.1, SME2.5_05122.1_G00008.1, SME2.5_00474.1_G00007.1, SME2.5_00507.1_G00003.1, SME2.5_05552.1_G00007.1, SME2.5_00530.1_G00011.1, SME2.5_00588.1_G00017.1, SME2.5_05862.1_G00003.1, SME2.5_00653.1_G00015.1, SME2.5_06504.1_G00005.1, SME2.5_06960.1_G00001.1, SME2.5_01082.1_G00013.1, SME2.5_01155.1_G00013.1, SME2.5_01279.1_G00006.1, SME2.5_01376.1_G00008.1, SME2.5_01401.1_G00006.1, SME2.5_01490.1_G00007.1, SME2.5_01561.1_G00010.1, SME2.5_01601.1_G00007.1, SME2.5_11911.1_G00002.1
   enzyme: NADH:ubiquinone oxidoreductase, encoded by SME2.5_16858.1_G00001.1, SME2.5_00147.1_G00018.1, SME2.5_29705.1_G00001.1, SME2.5_03898.1_G00001.1, SME2.5_04837.1_G00001.1, SME2.5_07573.1_G00001.1, SME2.5_01002.1_G00003.1, SME2.5_07709.1_G00005.1, SME2.5_09421.1_G00003.1, SME2.5_01542.1_G00008.1
5. NADH + ATP => H+ + NADPH + ADP (EC 2.7.1, 2.7.1.86)
   no enzyme is linked to this step in the database
   follows step 6
6. NADPH + H2O => NADH + phosphate (EC 3.1.3)
   no enzyme is linked to this step in the database
   follows step 4

Genes (52): SME2.5_02660.1_G00003.1, SME2.5_05290.1_G00004.1, SME2.5_01192.1_G00005.1, SME2.5_12586.1_G00003.1, SME2.5_01971.1_G00015.1, SME2.5_01971.1_G00017.1, SME2.5_02433.1_G00001.1, SME2.5_16858.1_G00001.1, SME2.5_00099.1_G00008.1, SME2.5_00127.1_G00005.1, SME2.5_02774.1_G00010.1, SME2.5_24763.1_G00002.1, SME2.5_00147.1_G00018.1, SME2.5_03105.1_G00003.1, SME2.5_29705.1_G00001.1, SME2.5_30309.1_G00001.1, SME2.5_03581.1_G00003.1, SME2.5_03611.1_G00003.1, SME2.5_03640.1_G00008.1, SME2.5_03843.1_G00007.1, SME2.5_03898.1_G00001.1, SME2.5_04048.1_G00005.1, SME2.5_04079.1_G00006.1, SME2.5_04079.1_G00008.1, SME2.5_04346.1_G00003.1, SME2.5_00347.1_G00004.1, SME2.5_04837.1_G00001.1, SME2.5_00420.1_G00008.1, SME2.5_05122.1_G00008.1, SME2.5_00474.1_G00007.1, SME2.5_00507.1_G00003.1, SME2.5_05552.1_G00007.1, SME2.5_00530.1_G00011.1, SME2.5_00588.1_G00017.1, SME2.5_05862.1_G00003.1, SME2.5_00653.1_G00015.1, SME2.5_06504.1_G00005.1, SME2.5_06960.1_G00001.1, SME2.5_07573.1_G00001.1, SME2.5_01002.1_G00003.1, SME2.5_07709.1_G00005.1, SME2.5_01082.1_G00013.1, SME2.5_01155.1_G00013.1, SME2.5_01279.1_G00006.1, SME2.5_01376.1_G00008.1, SME2.5_09421.1_G00003.1, SME2.5_01401.1_G00006.1, SME2.5_01490.1_G00007.1, SME2.5_01542.1_G00008.1, SME2.5_01561.1_G00010.1, SME2.5_01601.1_G00007.1, SME2.5_11911.1_G00002.1

This is the pathway NAD/NADH phosphorylation and dephosphorylation

Identifier: PWY-5083
Pathway class: NAD Metabolism
Linked pathways: NAD+ -> NAD de novo biosynthesis I (from aspartate)
Evidence in the reference record: computational

Summary (from the reference record of this pathway):
General Background The pyridine nucleotides coenzymes NAD and NADP are omnipresent in all living organisms and are involved in a vast amount of reactions with an enormous variety of corresponding enzymes (>17% of all classified enzymes). The majority of these enzymes exhibit absolute stereospecificity, and use the coenzymes as acceptors for a hydride ion (H-) or an equivalent thereof originating from the reaction substrate. In most cases there is a specific interaction between the enzyme and the coenzyme, causing a change in the coenzyme stereochemistry. Based on this fact the pyridine nucleotide coenzymes are sometimes referred to as "cosubstrates" [PMID 3157549]. The dynamics and regulative aspects of both phosphorylation and desphosphorylation of NAD and NADH are not well understood. Whereas the importance of e.g. NAD(H) and NADP(H) is obvious through their close involvement in energy metabolism and reductive biosynthesis, their interconversion and the role of some of the participating enzymes requires further research. About This Pathway NAD kinases are found in all organisms indicating a crucial role for this enzyme. The enzymes have been discussed in the context of maintaining a physiological balance of reactive oxygen species (ROS) generated in mitochondria [PMID 15247403], where significant changes in the NADP+/NAD+ ratio arte observed upon oxidative stress [PMID 11337409]. On the other side a novel NADH kinase has been identified in Arabidopsis which is not associated with mitochondria and related metabolic processes. This NADH kinase has been discussed in connection with an increased metabolic flexibility of nicotinamide metabolism by uncoupling NADP+ synthesis from the redox status of the corresponding pool. However, further research is required to precisely describe its physiological role in the cell [PMID 15347288]. The interconversion of NAD+ to NAD(H) can be performed by two enzymes that are included in this pathway, the NAD(P) transhydrogenase (E.C. 1.6.1.1) where another pyridine nucleotide redox carrier is the acceptor of the hydride ion [PMID 10548498], and the NADH-ubiquinone oxidoreductase (E.C. 1.6.5.3), (also referred to as complex I), which couples oxidation of NAD(H) to the reduction of ubiquinone (and vice versa) [PMID 12837548]. The hydrolysis of NADP and NADPH in plants is carried out by corresponding phosphatases in dependence on the plant developmental stages and metabolic requirements. The NADP phosphatase activity correlates with the dormancy state of Avena sativa caryopses being involved in the maintenance of steady ratios of NADP and NADPH during seed imbibition, in spite of likewise increased NAD kinase activities [PMID 10944152]. While all of the processes and reactions mentioned so far are universal, the last two enzymes in this pathway have been described only in certain eukaryotic organisms. NADH kinase has been described only in green plants and several yeast species [PMID 15347288, 642063, 642066], and NADPH phosphatase was described only in Zea mays [PMID 16658848].
